A KEGG organism pathway
Organism: Candidatus Zinderia insecticola (Prokaryotes > Bacteria > Betaproteobacteria > Zinderia)
Derived from the reference map by orthology, which does not show that the pathway is active here.
Only part of this genome's gene assignments is listed here.

[Genes]
* dnaK (ZICARI_158): molecular chaperone DnaK [K04043]
* groL (ZICARI_024): chaperonin GroEL [K04077; EC 5.6.1.7]
* htpG (ZICARI_068): molecular chaperone HtpG [K04079]
* trnM (ZICARI_090): tRNA Met [K14230]
* trnM (ZICARI_129): tRNA Met [K14230]
* trnM (ZICARI_186): tRNA Met [K14230]

Name of this pathway: Integrated stress response (ISR) signaling pathway - Candidatus Zinderia insecticola
KEGG pathway zin04156
Class: Cellular Processes > Cell growth and death
